# Phenylalanine, tyrosine and tryptophan biosynthesis - Halobacteroides halobius
KEGG pathway hhl00400
Organism: Halobacteroides halobius (Prokaryotes > Bacteria > Clostridia > Halobacteroides)
The steps and any description are KEGG's general ones. This genome's genes are matched to them by orthology.
Only part of this genome's gene assignments is listed here.
Class: Metabolism > Amino acid metabolism

Shikimate pathway, phosphoenolpyruvate + erythrose-4P => chorismate (module M00022, complete in this genome):
1) Phosphoenolpyruvate + D-Erythrose 4-phosphate => 2-Dehydro-3-deoxy-D-arabino-heptonate 7-phosphate. Phosphoenolpyruvate + D-Erythrose 4-phosphate + H2O <=> 2-Dehydro-3-deoxy-D-arabino-heptonate 7-phosphate + Orthophosphate (R01826, EC 2.5.1.54). Catalysed by 3-deoxy-7-phosphoheptulonate synthase: Halha_1407, Halha_1683.
2) 2-Dehydro-3-deoxy-D-arabino-heptonate 7-phosphate => 3-Dehydroquinate. 2-Dehydro-3-deoxy-D-arabino-heptonate 7-phosphate <=> 3-Dehydroquinate + Orthophosphate (R03083, EC 4.2.3.4). Catalysed by 3-dehydroquinate synthase: Halha_0528.
3) 3-Dehydroquinate <=> 3-Dehydroshikimate. 3-Dehydroquinate <=> 3-Dehydroshikimate + H2O (R03084, EC 4.2.1.10). Catalysed by 3-dehydroquinate dehydratase II: Halha_0529.
4) 3-Dehydroshikimate <=> Shikimate. Shikimate + NADP+ <=> 3-Dehydroshikimate + NADPH + H+ (R02413, EC 1.1.1.25). Catalysed by shikimate dehydrogenase: Halha_0515.
5) Shikimate => Shikimate 3-phosphate. ATP + Shikimate <=> ADP + Shikimate 3-phosphate (R02412, EC 2.7.1.71). Catalysed by shikimate kinase: Halha_0527.
6) Shikimate 3-phosphate <=> 5-O-(1-Carboxyvinyl)-3-phosphoshikimate. Phosphoenolpyruvate + Shikimate 3-phosphate <=> Orthophosphate + 5-O-(1-Carboxyvinyl)-3-phosphoshikimate (R03460, EC 2.5.1.19). Catalysed by 3-phosphoshikimate 1-carboxyvinyltransferase: Halha_1405.
7) 5-O-(1-Carboxyvinyl)-3-phosphoshikimate => Chorismate. 5-O-(1-Carboxyvinyl)-3-phosphoshikimate <=> Chorismate + Orthophosphate (R01714, EC 4.2.3.5). Catalysed by chorismate synthase: Halha_0526.

Tryptophan biosynthesis, chorismate => tryptophan (module M00023, complete in this genome):
1) Chorismate => Anthranilate. Chorismate + Ammonia <=> Anthranilate + Pyruvate + H2O (R00985, EC 4.1.3.27). Catalysed by anthranilate synthase component I: Halha_0389; anthranilate synthase component II: Halha_0390. Alternatively: Chorismate + L-Glutamine <=> Anthranilate + Pyruvate + L-Glutamate (R00986, EC 4.1.3.27). Catalysed by anthranilate synthase component I: Halha_0389; anthranilate synthase component II: Halha_0390.
2) Anthranilate <=> N-(5-Phospho-D-ribosyl)anthranilate. N-(5-Phospho-D-ribosyl)anthranilate + Diphosphate <=> Anthranilate + 5-Phospho-alpha-D-ribose 1-diphosphate (R01073, EC 2.4.2.18). Catalysed by anthranilate phosphoribosyltransferase: Halha_0391.
3) N-(5-Phospho-D-ribosyl)anthranilate <=> 1-(2-Carboxyphenylamino)-1-deoxy-D-ribulose 5-phosphate (R03509, EC 5.3.1.24). Catalysed by phosphoribosylanthranilate isomerase: Halha_0393.
4) 1-(2-Carboxyphenylamino)-1-deoxy-D-ribulose 5-phosphate <=> Indoleglycerol phosphate. 1-(2-Carboxyphenylamino)-1-deoxy-D-ribulose 5-phosphate <=> Indoleglycerol phosphate + CO2 + H2O (R03508, EC 4.1.1.48). Catalysed by indole-3-glycerol phosphate synthase: Halha_0392.
5) Indoleglycerol phosphate <=> L-Tryptophan. L-Serine + Indoleglycerol phosphate <=> L-Tryptophan + D-Glyceraldehyde 3-phosphate + H2O (R02722, EC 4.2.1.20). Catalysed by tryptophan synthase alpha chain: Halha_0395; tryptophan synthase beta chain: Halha_0394.

Phenylalanine biosynthesis, chorismate => phenylpyruvate => phenylalanine (module M00024, partly present):
1) Chorismate <=> Prephenate (R01715, EC 5.4.99.5). Catalysed by chorismate mutase: Halha_1409; chorismate mutase: Halha_1586.
2) Prephenate => Phenylpyruvate. Prephenate <=> Phenylpyruvate + H2O + CO2 (R01373, EC 4.2.1.51). Catalysed by prephenate dehydratase: Halha_1863.
3) Phenylpyruvate <=> L-Phenylalanine. L-Phenylalanine + 2-Oxoglutarate <=> Phenylpyruvate + L-Glutamate (R00694, EC 2.6.1.1, 2.6.1.9). Catalysed by aspartate aminotransferase: Halha_0382; histidinol-phosphate aminotransferase: Halha_1408.

Tyrosine biosynthesis, chorismate => HPP => tyrosine (module M00025, partly present):
1) Chorismate <=> Prephenate. Reaction R01715 (Halha_1409, Halha_1586), as in step 1 of module M00024.
2) Prephenate <=> 3-(4-Hydroxyphenyl)pyruvate. Prephenate + NAD+ <=> 3-(4-Hydroxyphenyl)pyruvate + CO2 + NADH + H+ (R01728, EC 1.3.1.12). Catalysed by prephenate dehydrogenase: Halha_1406.
3) 3-(4-Hydroxyphenyl)pyruvate <=> L-Tyrosine. L-Tyrosine + 2-Oxoglutarate <=> 3-(4-Hydroxyphenyl)pyruvate + L-Glutamate (R00734, EC 2.6.1.1, 2.6.1.9). Catalysed by aspartate aminotransferase: Halha_0382; histidinol-phosphate aminotransferase: Halha_1408.

Further reactions:
  L-Arogenate => L-Phenylalanine. L-Arogenate <=> L-Phenylalanine + H2O + CO2 (R00691, EC 4.2.1.51). Catalysed by prephenate dehydratase: Halha_1863.
  Indoleglycerol phosphate <=> Indole. Indoleglycerol phosphate <=> Indole + D-Glyceraldehyde 3-phosphate (R02340, EC 4.2.1.20). Catalysed by tryptophan synthase alpha chain: Halha_0395; tryptophan synthase beta chain: Halha_0394.
  Indole => L-Tryptophan. L-Serine + Indole <=> L-Tryptophan + H2O (R00674, EC 4.2.1.20). Catalysed by tryptophan synthase alpha chain: Halha_0395; tryptophan synthase beta chain: Halha_0394.

Modules complete in this genome:
  Shikimate pathway, phosphoenolpyruvate + erythrose-4P => chorismate (M00022)
  Tryptophan biosynthesis, chorismate => tryptophan (M00023)
